Organism: Danionella cerebrum. Proteins placed by automatic annotation (unreviewed entries).

Sub-pathway: N-acetylputrescine from putrescine
Step 1 of 1: diamine N-acetyltransferase (EC 2.3.1.57). Genes: DNTS_003288 (A0A553MVK2), DNTS_022323 (A0A553N048)
  an alkane-alpha,omega-diamine + acetyl-CoA = an N-acetylalkane-alpha,omega-diamine + CoA + H(+) [RHEA:11116]
  spermidine + acetyl-CoA = N(1)-acetylspermidine + CoA + H(+) [RHEA:28150]
  spermine + acetyl-CoA = N(1)-acetylspermine + CoA + H(+) [RHEA:33099]
Step 1 of 1: diamine N-acetyltransferase (EC 2.3.1.57). Genes: DNTS_003288 (A0A553MVM0)
  an alkane-alpha,omega-diamine + acetyl-CoA = an N-acetylalkane-alpha,omega-diamine + CoA + H(+) [RHEA:11116]
  spermine + acetyl-CoA = N(1)-acetylspermine + CoA + H(+) [RHEA:33099]
  spermidine + acetyl-CoA = N(1)-acetylspermidine + CoA + H(+) [RHEA:28150]

Pathway: putrescine degradation (amine and polyamine degradation) in Danionella cerebrum.
